ZNF536: predicted functional interactions
Reactome functional interaction network. Organism: Homo sapiens.

- ZNF536 has a predicted functional interaction (classifier score) with KLF12 (0.93).